A KEGG organism pathway
Organism: Micropterus salmoides (largemouth bass) (Eukaryotes > Animals > Fishes > other Teleostei)
Derived from the reference map by orthology, which does not show that the pathway is active here.

[Interactions and regulation (reference wiring, genes placed by orthology)]
col1a1b group (col1a1b, col1a1a, col1a2, col2a1a, col2a1b, col4a4, col4a3, col4a5, col4a6, col6a3, col6a2, col6a1, col9a1a, col9a1b, col9a3, col9a2, 119903684 [COL4A], 119904231 [COL4A], 119902144 [COL4A], 119902146 [COL4A], 119903447 [COL6A], 119904002 [COL6A], 119898157 [COL6A], 119898159 [COL6A], 119898160 [COL6A], 119906861 [COL9A]) activates the complex of 119906664 [ITGB1]/119901714 [ITGB1] + itga1.
lamc1 group (lamc1, lamb1b, lamb1a, lama2, lama5, lama4, lamb2, lamb2l, lamb4, lamc2, lamc3, 119888490 [LAMA1_2], 119884657 [LAMA3_5], 119887244 [LAMA3_5], 119902074 [LAMA3_5], 119885778 [LAMB3]) activates the complex of 119906664 [ITGB1]/119901714 [ITGB1] + itga1.
col1a1b group activates the complex of 119892304 [ITGA2] + 119906664 [ITGB1]/119901714 [ITGB1].
lamc1 group activates the complex of 119892304 [ITGA2] + 119906664 [ITGB1]/119901714 [ITGB1].
fn1a/fn1b activates the complex of itga8 + 119906664 [ITGB1]/119901714 [ITGB1].
vtna/vtnb activates the complex of itga8 + 119906664 [ITGB1]/119901714 [ITGB1].
tnxba group (tnxba, tnc, tnr, tnn, zmp:0000000846, 119912223 [TN], 119907597 [TN]) activates the complex of itga8 + 119906664 [ITGB1]/119901714 [ITGB1].
The complex of 119898931 [NPNT] + frem2b group (frem2b, frem1b, frem1a, frem2a) + fras1/119884098 [FRAS1]/119887354 [FRAS1] activates the complex of itga8 + 119906664 [ITGB1]/119901714 [ITGB1].
vtna/vtnb activates the complex of itgav/119918606 [ITGAV] + 119916149 [ITGB3]/119892793 [ITGB3].
fn1a/fn1b activates the complex of itgav/119918606 [ITGAV] + 119916149 [ITGB3]/119892793 [ITGB3].
vwf activates the complex of itgav/119918606 [ITGAV] + 119916149 [ITGB3]/119892793 [ITGB3].
col1a1b group activates cd44b.
cd44b is linked to Hyaluronic acid via Hyaluronic acid.
fn1a/fn1b activates cd44b.
lamc1 group activates cd44b.
col1a1b group activates sdc4.
fn1a/fn1b activates sdc4.
chad activates the complex of 119892304 [ITGA2] + 119906664 [ITGB1]/119901714 [ITGB1].
lamc1 group activates the complex of itga3b/119896009 [ITGA3] + 119906664 [ITGB1]/119901714 [ITGB1].
reln activates the complex of itga3b/119896009 [ITGA3] + 119906664 [ITGB1]/119901714 [ITGB1].
thbs1b group (thbs1b, thbs2a, thbs4b, 119910151 [THBS1], 119881877 [THBS2S], 119915927 [THBS2S], 119891164 [THBS2S], 119898227 [THBS2S], 119884601 [THBS2S], 119900527 [THBS2S]) activates the complex of itga3b/119896009 [ITGA3] + 119906664 [ITGB1]/119901714 [ITGB1].
col1a1b group activates the complex of itga3b/119896009 [ITGA3] + 119906664 [ITGB1]/119901714 [ITGB1].
tnxba group activates the complex of itga9 + 119906664 [ITGB1]/119901714 [ITGB1].
col1a1b group activates the complex of itga9 + 119906664 [ITGB1]/119901714 [ITGB1].
lamc1 group activates the complex of itga9 + 119906664 [ITGB1]/119901714 [ITGB1].
tnxba group activates the complex of itgav/119918606 [ITGAV] + 119916149 [ITGB3]/119892793 [ITGB3].
thbs1b group activates the complex of itgav/119918606 [ITGAV] + 119916149 [ITGB3]/119892793 [ITGB3].
vtna/vtnb activates the complex of itga2b + 119916149 [ITGB3]/119892793 [ITGB3].
fn1a/fn1b activates the complex of itga2b + 119916149 [ITGB3]/119892793 [ITGB3].
vwf activates the complex of itga2b + 119916149 [ITGB3]/119892793 [ITGB3].
thbs1b group activates the complex of itga2b + 119916149 [ITGB3]/119892793 [ITGB3].
thbs1b group activates sdc4.
tnxba group activates sdc4.
lamc1 group activates sv2a group (sv2a, sv2ba, sv2ca, sv2, 119906693 [SV2], 119914793 [SV2]).
fn1a/fn1b activates the complex of itga3b/119896009 [ITGA3] + 119906664 [ITGB1]/119901714 [ITGB1].
fn1a/fn1b activates the complex of itga4 + 119906664 [ITGB1]/119901714 [ITGB1].
col1a1b group activates the complex of itga10 + 119906664 [ITGB1]/119901714 [ITGB1].
col1a1b group activates the complex of itga11a/itga11b + 119906664 [ITGB1]/119901714 [ITGB1].
fn1a/fn1b activates the complex of itgav/119918606 [ITGAV] + 119906664 [ITGB1]/119901714 [ITGB1].
vtna/vtnb activates the complex of itgav/119918606 [ITGAV] + itgb5.
fn1a/fn1b activates the complex of itgb6 + itgav/119918606 [ITGAV].
thbs1b group activates cd36.
vwf activates the complex of gp9 + gp1bb + 119911591 [GP1BA] + 119901354 [GP5].
fn1a/fn1b activates the complex of itga5 + 119906664 [ITGB1]/119901714 [ITGB1].
lamc1 group activates the complex of itga6a/119902203 [ITGA6]/119889398 [ITGA6] + 119906664 [ITGB1]/119901714 [ITGB1].
vtna/vtnb activates the complex of itgav/119918606 [ITGAV] + 119906664 [ITGB1]/119901714 [ITGB1].
tnxba group activates the complex of itgb6 + itgav/119918606 [ITGAV].
col1a1b group activates the complex of itgb8 + itgav/119918606 [ITGAV].
fn1a/fn1b activates the complex of itgb8 + itgav/119918606 [ITGAV].
lamc1 group activates the complex of itgb8 + itgav/119918606 [ITGAV].
lamc1 group activates dag1/119905384 [DAG1].
agrn activates dag1/119905384 [DAG1].
hspg2 activates dag1/119905384 [DAG1].
lamc1 group activates the complex of itga7 + 119906664 [ITGB1]/119901714 [ITGB1].
fn1a/fn1b activates itga4.
vtna/vtnb activates the complex of itgb8 + itgav/119918606 [ITGAV].
lamc1 group activates the complex of 119894705 [ITGB4]/119915730 [ITGB4] + itga6a/119902203 [ITGA6]/119889398 [ITGA6].
hmmr is linked to Hyaluronic acid via Hyaluronic acid.

[Genes]
col1a1b (119916117): collagen, type I, alpha 1b [K06236]
col1a1a (119882269): collagen, type I, alpha 1a isoform X1 [K06236]
col1a2 (119906985): collagen alpha-2(I) chain isoform X1 [K06236]
col2a1a (119905271): collagen, type II, alpha 1a isoform X1 [K19719]
col2a1b (119885994): collagen, type II, alpha 1b isoform X1 [K19719]
119903684: collagen alpha-2(IV) chain-like [K06237]
col4a4 (119882595): LOW QUALITY PROTEIN: collagen alpha-4(IV) chain [K06237]
119904231: collagen alpha-1(IV) chain-like [K06237]
col4a3 (119883277): collagen alpha-5(IV) chain [K06237]
col4a5 (119911864): collagen alpha-5(IV) chain isoform X1 [K06237]
col4a6 (119912490): collagen alpha-6(IV) chain isoform X1 [K06237]
119902144: collagen alpha-4(IV) chain-like isoform X1 [K06237]
119902146: collagen alpha-1(IV) chain-like [K06237]
119903447: collagen alpha-3(VI) chain-like [K06238]
col6a3 (119903451): LOW QUALITY PROTEIN: uncharacterized protein col6a3 [K06238]
119904002: collagen alpha-2(VI) chain-like isoform X1 [K06238]
119898157: collagen alpha-6(VI) chain-like isoform X1 [K06238]
119898159: collagen alpha-6(VI) chain-like [K06238]
119898160: LOW QUALITY PROTEIN: collagen alpha-6(VI) chain-like [K06238]
col6a2 (119902466): collagen alpha-2(VI) chain isoform X1 [K06238]
col6a1 (119902468): collagen alpha-1(VI) chain [K06238]
col9a1a (119897914): collagen, type IX, alpha 1a [K08131]
col9a1b (119917279): collagen, type IX, alpha 1b isoform X1 [K08131]
col9a3 (119905276): collagen alpha-3(IX) chain [K08131]
119906861: collagen alpha-1(IX) chain-like [K08131]
col9a2 (119907132): collagen alpha-2(IX) chain [K08131]
lama2 (119908545): laminin subunit alpha-2 isoform X1 [K05637]
119888490: LOW QUALITY PROTEIN: laminin subunit alpha-1-like [K05637]
lama5 (119905073): laminin subunit alpha-5 [K06240]
119884657: laminin subunit alpha-5-like [K06240]
119887244: LOW QUALITY PROTEIN: laminin subunit alpha-3-like [K06240]
119902074: LOW QUALITY PROTEIN: laminin subunit alpha-3-like [K06240]
lama4 (119908687): laminin subunit alpha-4 [K06241]
lamb1b (119918429): laminin subunit beta-1b [K05636]
lamb1a (119893965): laminin subunit beta-1a [K05636]
lamb2 (119905821): laminin subunit beta-2 [K06243]
lamb2l (119905820): laminin subunit beta-2 [K06243]
119885778: laminin subunit beta-3-like [K06244]
lamb4 (119894266): laminin subunit beta-4 [K06245]
lamc1 (119902725): laminin subunit gamma-1 [K05635]
lamc2 (119902729): laminin subunit gamma-2 [K06246]
lamc3 (119914248): laminin subunit gamma-3 [K06247]
chad (119915559): chondroadherin [K06248]
reln (119894201): reelin isoform X1 [K06249; EC 3.4.21.-]
thbs1b (119909012): thrombospondin-1 [K16857]
119910151: thrombospondin-1-like [K16857]
119881877: LOW QUALITY PROTEIN: thrombospondin-3a-like [K04659]
119915927: thrombospondin-2-like [K04659]
119891164: thrombospondin-4-B-like [K04659]
119898227: thrombospondin-3a-like [K04659]
thbs2a (119917225): thrombospondin-2 isoform X1 [K04659]
119884601: thrombospondin-4-B-like [K04659]
119900527: cartilage oligomeric matrix protein [K04659]
thbs4b (119914796): thrombospondin-4-B [K04659]
fn1a (119903882): LOW QUALITY PROTEIN: fibronectin 1a [K05717]
fn1b (119890165): fibronectin 1b [K05717]
vtna (119882807): vitronectin a [K06251]
vtnb (119895608): vitronectin b [K06251]
tnxba (119897774): tenascin [K06252]
119912223: uncharacterized protein LOC119912223 [K06252]
tnc (119892162): tenascin isoform X1 [K06252]
119907597: tenascin isoform X1 [K06252]
tnr (119902118): tenascin-R [K06252]
tnn (119902121): tenascin-N isoform X1 [K06252]
zmp:0000000846 (119914597): tenascin isoform X1 [K06252]
119898931: LOW QUALITY PROTEIN: nephronectin-like [K06824]
fras1 (119891691): LOW QUALITY PROTEIN: extracellular matrix protein FRAS1 [K23379]
119884098: extracellular matrix protein FRAS1-like [K23379]
119887354: extracellular matrix protein FRAS1-like [K23379]
frem2b (119882264): FRAS1-related extracellular matrix protein 2b [K23380]
frem1b (119900201): FRAS1-related extracellular matrix protein 1b isoform X1 [K23380]
frem1a (119913096): FRAS1-related extracellular matrix protein 1a isoform X1 [K23380]
frem2a (119895884): FRAS1-related extracellular matrix protein 2a [K23380]
vwf (119893265): LOW QUALITY PROTEIN: von Willebrand factor [K03900]
agrn (119905925): agrin isoform X1 [K06254]
hspg2 (119905157): basement membrane-specific heparan sulfate proteoglycan core protein isoform X1 [K06255]
itga1 (119914469): integrin alpha-1 [K06480]
119892304: integrin alpha-2-like [K06481]
itga2b (119896058): integrin alpha-IIb isoform X1 [K06476]
119896009: integrin alpha-3-like isoform X1 [K06482]
itga3b (119915524): integrin alpha-3b [K06482]
itga4 (119904395): LOW QUALITY PROTEIN: integrin alpha-4 [K06483]
itga5 (119905181): integrin alpha-5 [K06484]
itga6a (119904101): LOW QUALITY PROTEIN: integrin alpha-6 [K06485]
119902203: integrin alpha-6-like isoform X1 [K06485]
119889398: integrin alpha-6-like [K06485]
itga7 (119886436): integrin alpha-7 isoform X1 [K06583]
itga8 (119897697): integrin alpha-8 [K06584]
itga9 (119917084): integrin alpha-9 [K06585]
itga10 (119897562): integrin alpha-10 [K06586]
itga11a (119890350): integrin alpha-11a isoform X1 [K06587]
itga11b (119894419): integrin alpha-11 isoform X1 [K06587]
itgav (119903768): LOW QUALITY PROTEIN: integrin alpha-V [K06487]
119918606: integrin alpha-V-like [K06487]
119906664: integrin beta-1-like isoform X1 [K05719]
119901714: integrin beta-1-like [K05719]
119916149: integrin beta-3-like [K06493]
119892793: integrin beta-3-like [K06493]
119894705: integrin beta-4-like [K06525]
119915730: integrin beta-4-like [K06525]
itgb5 (119904548): LOW QUALITY PROTEIN: integrin beta-5 [K06588]
itgb6 (119890759): integrin beta-6 isoform X1 [K06589]
itgb8 (119907264): integrin beta-8 isoform X1 [K06591]
cd44b (119894144): CD44 antigen isoform X1 [K06256]
sdc4 (119886963): syndecan-4 isoform X1 [K16338]
sv2a (119897113): synaptic vesicle glycoprotein 2A [K06258]
sv2ba (119890848): LOW QUALITY PROTEIN: synaptic vesicle glycoprotein 2Ba [K06258]
sv2ca (119891098): synaptic vesicle glycoprotein 2Ca [K06258]
119906693: synaptic vesicle glycoprotein 2A-like [K06258]
sv2 (119893727): synaptic vesicle glycoprotein 2B [K06258]
119914793: synaptic vesicle glycoprotein 2C-like [K06258]
cd36 (119918408): platelet glycoprotein 4 isoform X1 [K06259]
119901354: uncharacterized protein LOC119901354 [K06260]
119911591: platelet glycoprotein Ib alpha chain [K06261]
gp1bb (119892356): platelet glycoprotein Ib beta chain [K06262]
gp9 (119905318): glycoprotein IX (platelet) [K06263]
119905384: dystroglycan-like [K06265]
dag1 (119885668): dystroglycan [K06265]
hmmr (119889047): hyaluronan mediated motility receptor [K06267]

[Compounds on the reference map, across all species]
Hyaluronic acid

This pathway is ECM-receptor interaction - Micropterus salmoides (largemouth bass).
KEGG pathway msam04512
Class: Environmental Information Processing > Signaling molecules and interaction

The extracellular matrix (ECM) consists of a complex mixture of structural and functional macromolecules and serves an important role in tissue and organ morphogenesis and in the maintenance of cell and tissue structure and function. Specific interactions between cells and the ECM are mediated by transmembrane molecules, mainly integrins and perhaps also proteoglycans, CD36, or other cell-surface-associated components. These interactions lead to a direct or indirect control of cellular activities such as adhesion, migration, differentiation, proliferation, and apoptosis. In addition, integrins function as mechanoreceptors and provide a force-transmitting physical link between the ECM and the cytoskeleton. Integrins are a family of glycosylated, heterodimeric transmembrane adhesion receptors that consist of noncovalently bound alpha- and beta-subunits.

[Related pathways]
Focal adhesion
